N(7)-methylguanine-tRNA biosynthesis in Oncorhynchus tshawytscha

Class: tRNA modification. Proteins placed by automatic annotation (unreviewed entries).

Member: tRNA (guanine(46)-N(7))-methyltransferase (EC 2.1.1.33). Genes: METTL1 (A0A8C8HCT0)
  guanosine(46) in tRNA + S-adenosyl-L-methionine = N(7)-methylguanosine(46) in tRNA + S-adenosyl-L-homocysteine [RHEA:42708]
Other members. Genes: WDR4 (A0A8C8M6Z7)
